C5-Branched dibasic acid metabolism - Pseudobacillus badius
KEGG pathway bbad00660
Organism: Pseudobacillus badius (Prokaryotes > Bacteria > Bacilli > Pseudobacillus)
The steps and any description are KEGG's general ones. This genome's genes are matched to them by orthology.
Class: Metabolism > Carbohydrate metabolism

[Isoleucine biosynthesis, pyruvate => 2-oxobutanoate (module M00535, partly present)]
(1) Pyruvate => (R)-2-Methylmalate. Reaction R07399. No gene is listed for this step.
(2) (R)-2-Methylmalate <=> 2-Methylmaleate. (R)-2-Methylmalate <=> 2-Methylmaleate + H2O (R03896, EC 4.2.1.35). Catalysed by 3-isopropylmalate/(R)-2-methylmalate dehydratase large subunit: leuC (K7T73_03730); 3-isopropylmalate/(R)-2-methylmalate dehydratase small subunit: leuD (K7T73_03735).
(3) 2-Methylmaleate <=> D-erythro-3-Methylmalate. 2-Methylmaleate + H2O <=> D-erythro-3-Methylmalate (R03898, EC 4.2.1.35). Catalysed by 3-isopropylmalate/(R)-2-methylmalate dehydratase large subunit: leuC; 3-isopropylmalate/(R)-2-methylmalate dehydratase small subunit: leuD.
(4) D-erythro-3-Methylmalate <=> 2-Oxobutanoate. 2-Oxobutanoate + CO2 + NADH + H+ <=> D-erythro-3-Methylmalate + NAD+ (R00994, EC 1.1.1.85). Catalysed by 3-isopropylmalate dehydrogenase: leuB (K7T73_03725).

[Further reactions]
Pyruvate => (S)-2-Acetolactate. (S)-2-Acetolactate + CO2 <=> 2 Pyruvate (R00226, EC 2.2.1.6). Catalysed by acetolactate synthase I/II/III large subunit: K7T73_01590, ilvB (K7T73_03705), K7T73_15850, K7T73_17620, K7T73_19585; acetolactate synthase I/III small subunit: ilvN (K7T73_03710).
Itaconate <=> Itaconyl-CoA. ATP + Itaconate + CoA <=> ADP + Orthophosphate + Itaconyl-CoA (R02404, EC 6.2.1.5). Catalysed by succinyl-CoA synthetase alpha subunit: sucD (K7T73_06155); succinyl-CoA synthetase beta subunit: sucC (K7T73_06150).
